EMBL GEMs Fervidicola ferrireducens Y170: Glycine and Serine Metabolism
Organism: Fervidicola ferrireducens Y170
8 reactions and 9 genes.
The model file names no subsystems; reactions are grouped by the subsystem or pathway that their identifiers have in BiGG, VMH, KEGG or MetaCyc, so a group may be only a fragment of its pathway.

- L-Alanine + Glyoxylate <-> Glycine + Pyruvate in the cytosol. Alanine glyoxylate aminotransferase  irreversible (EC 2.6.1.44), encoded by WP_066352001.1.
- L-Serine + 5,6,7,8-Tetrahydrofolate <-> Glycine + H2O + 5,10-Methylenetetrahydrofolate in the cytosol. Glycine hydroxymethyltransferase, reversible (EC 2.1.2.1), encoded by WP_066352228.1.
- Acetyl-CoA + Glycine <-> L-2-Amino-3-oxobutanoate + Coenzyme A in the cytosol. Glycine C-acetyltransferase (EC 2.3.1.37), no gene assigned.
- ATP + (R)-Glycerate -> D-Glycerate 2-phosphate + ADP + H+ in the cytosol. Glycerate kinase (EC 2.7.1.31), encoded by WP_066355359.1.
- 3-Phospho-D-glycerate + Nicotinamide adenine dinucleotide -> 3-Phosphohydroxypyruvate + H+ + Nicotinamide adenine dinucleotide - reduced in the cytosol. Phosphoglycerate dehydrogenase (EC 1.1.1.95), encoded by WP_066351999.1.
- 3-Phosphohydroxypyruvate + L-Glutamate -> 2-Oxoglutarate + O-Phospho-L-serine in the cytosol. Phosphoserine transaminase (EC 2.6.1.52), no gene assigned.
- H2O + O-Phospho-L-serine -> Phosphate + L-Serine in the cytosol. Phosphoserine phosphatase (L-serine) (EC 3.1.3.3), encoded by WP_083515169.1.
- L-Serine -> Ammonium + Pyruvate in the cytosol. L-serine deaminase (EC 4.3.1.19), encoded by WP_066354544.1 or WP_066354971.1 or (WP_066354542.1 and WP_083515171.1).

Genes: WP_066352001.1, WP_066352228.1, WP_066355359.1, WP_066351999.1, WP_083515169.1, WP_066354544.1, WP_066354971.1, WP_066354542.1, WP_083515171.1